# Amino sugar and nucleotide sugar metabolism - Rhodococcus oxybenzonivorans
KEGG pathway roz00520
Organism: Rhodococcus oxybenzonivorans (Prokaryotes > Bacteria > Actinomycetota > Rhodococcus)
Genes are placed on KEGG's reference pathway by orthology. The organism may not use every step.
Only part of this genome's gene assignments is listed here.
Class: Metabolism > Glycan biosynthesis and metabolism

UDP-MurNAc biosynthesis, Fru-6P => UDP-MurNAc (module M00995, complete in this genome):
1) D-Fructose 6-phosphate => D-Glucosamine 6-phosphate. L-Glutamine + D-Fructose 6-phosphate <=> L-Glutamate + D-Glucosamine 6-phosphate (R00768, EC 2.6.1.16). Catalysed by glutamine---fructose-6-phosphate transaminase (isomerizing): CBI38_19855.
2) D-Glucosamine 6-phosphate <=> alpha-D-Glucosamine 1-phosphate. alpha-D-Glucosamine 1-phosphate <=> D-Glucosamine 6-phosphate (R02060, EC 5.4.2.10). Catalysed by phosphoglucosamine mutase: CBI38_19880.
3) alpha-D-Glucosamine 1-phosphate => N-Acetyl-alpha-D-glucosamine 1-phosphate. Acetyl-CoA + alpha-D-Glucosamine 1-phosphate <=> CoA + N-Acetyl-alpha-D-glucosamine 1-phosphate (R05332, EC 2.3.1.157). Catalysed by bifunctional UDP-N-acetylglucosamine pyrophosphorylase / glucosamine-1-phosphate N-acetyltransferase: CBI38_22260.
4) N-Acetyl-alpha-D-glucosamine 1-phosphate => UDP-N-acetyl-alpha-D-glucosamine. UTP + N-Acetyl-alpha-D-glucosamine 1-phosphate <=> Diphosphate + UDP-N-acetyl-alpha-D-glucosamine (R00416, EC 2.7.7.23). Catalysed by bifunctional UDP-N-acetylglucosamine pyrophosphorylase / glucosamine-1-phosphate N-acetyltransferase: CBI38_22260.
5) UDP-N-acetyl-alpha-D-glucosamine => UDP-N-acetyl-3-(1-carboxyvinyl)-D-glucosamine. Phosphoenolpyruvate + UDP-N-acetyl-alpha-D-glucosamine <=> UDP-N-acetyl-3-(1-carboxyvinyl)-D-glucosamine + Orthophosphate (R00660, EC 2.5.1.7). Catalysed by UDP-N-acetylglucosamine 1-carboxyvinyltransferase: CBI38_10640.
6) UDP-N-acetyl-3-(1-carboxyvinyl)-D-glucosamine => UDP-N-acetylmuramate. UDP-N-acetylmuramate + NAD+ <=> UDP-N-acetyl-3-(1-carboxyvinyl)-D-glucosamine + NADH + H+ (R03191, EC 1.3.1.98). Catalysed by UDP-N-acetylmuramate dehydrogenase: CBI38_07700. Alternatively: UDP-N-acetylmuramate + NADP+ <=> UDP-N-acetyl-3-(1-carboxyvinyl)-D-glucosamine + NADPH + H+ (R03192, EC 1.3.1.98). Catalysed by UDP-N-acetylmuramate dehydrogenase: CBI38_07700.

UDP-Glc biosynthesis, Glc => UDP-Glc (module M00549, complete in this genome):
1) alpha-D-Glucose => alpha-D-Glucose 6-phosphate. ATP + alpha-D-Glucose <=> ADP + alpha-D-Glucose 6-phosphate (R01786, EC 2.7.1.2). Catalysed by glucokinase: CBI38_03110, CBI38_12305, CBI38_25390. Alternatively: Polyphosphate + alpha-D-Glucose <=> Polyphosphate + alpha-D-Glucose 6-phosphate (R02189, EC 2.7.1.63). Catalysed by polyphosphate glucokinase: CBI38_17190.
2) alpha-D-Glucose 6-phosphate <=> D-Glucose 1-phosphate. D-Glucose 1-phosphate <=> alpha-D-Glucose 6-phosphate (R00959, EC 5.4.2.2). Catalysed by phosphoglucomutase: CBI38_18710.
3) D-Glucose 1-phosphate <=> UDP-glucose. UTP + D-Glucose 1-phosphate <=> Diphosphate + UDP-glucose (R00289, EC 2.7.7.9). Catalysed by UTP--glucose-1-phosphate uridylyltransferase: CBI38_23135.

GDP-Man biosynthesis, Fru-6P => GDP-Man (module M01000, complete in this genome):
1) D-Fructose 6-phosphate <=> D-Mannose 6-phosphate. D-Mannose 6-phosphate <=> D-Fructose 6-phosphate (R00772, EC 5.3.1.8). Catalysed by mannose-6-phosphate isomerase: CBI38_19170.
2) D-Mannose 6-phosphate <=> D-Mannose 1-phosphate (R01818, EC 5.4.2.8). Catalysed by phosphomannomutase: CBI38_19180, CBI38_19475.
3) D-Mannose 1-phosphate <=> GDP-mannose. GTP + D-Mannose 1-phosphate <=> Diphosphate + GDP-mannose (R00885, EC 2.7.7.13). Catalysed by mannose-1-phosphate guanylyltransferase: CBI38_19215.

UDP-Gal biosynthesis, Gal => UDP-Gal (module M00554, complete in this genome):
1) alpha-D-Galactose => alpha-D-Galactose 1-phosphate. ATP + alpha-D-Galactose <=> ADP + alpha-D-Galactose 1-phosphate (R01092, EC 2.7.1.6). Catalysed by galactokinase: CBI38_23955.
2) alpha-D-Galactose 1-phosphate <=> UDP-alpha-D-galactose. UDP-glucose + alpha-D-Galactose 1-phosphate <=> D-Glucose 1-phosphate + UDP-alpha-D-galactose (R00955, EC 2.7.7.12). Catalysed by UDPglucose--hexose-1-phosphate uridylyltransferase: CBI38_23950.

UDP-Galf biosynthesis, UDP-Glc => UDP-Galf (module M01004, complete in this genome):
1) UDP-glucose <=> UDP-alpha-D-galactose (R00291, EC 5.1.3.2). Catalysed by UDP-glucose 4-epimerase: CBI38_07820, CBI38_17265.
2) UDP-alpha-D-galactose <=> UDP-alpha-D-galactofuranose (R00505, EC 5.4.99.9). Catalysed by UDP-galactopyranose mutase: CBI38_02180.

Further reactions:
UDP-glucose => UDP-glucuronate. UDP-glucose + H2O + 2 NAD+ <=> UDP-glucuronate + 2 NADH + 2 H+ (R00286, EC 1.1.1.22). Catalysed by UDPglucose 6-dehydrogenase: CBI38_14630, CBI38_24095.
Chitobiose => N-Acetyl-D-glucosamine. Chitobiose + H2O <=> 2 N-Acetyl-D-glucosamine (R00022, EC 3.2.1.52). Catalysed by beta-N-acetylhexosaminidase: CBI38_25335.
alpha-D-Glucose 6-phosphate <=> beta-D-Fructose 6-phosphate (R02740, EC 5.3.1.9). Catalysed by glucose-6-phosphate isomerase: CBI38_01095, CBI38_23565.
alpha-D-Glucose 6-phosphate <=> D-Fructose 6-phosphate (R13199, EC 5.3.1.9). Catalysed by glucose-6-phosphate isomerase: CBI38_01095, CBI38_23565.
D-Glucose 1-phosphate <=> ADP-glucose. ATP + D-Glucose 1-phosphate <=> Diphosphate + ADP-glucose (R00948, EC 2.7.7.27). Catalysed by glucose-1-phosphate adenylyltransferase: CBI38_20870.
D-Glucose 1-phosphate => dTDP-glucose. dTTP + D-Glucose 1-phosphate <=> Diphosphate + dTDP-glucose (R02328, EC 2.7.7.24). Catalysed by glucose-1-phosphate thymidylyltransferase: CBI38_02445, CBI38_24135.
UDP-L-arabinose <=> UDP-L-arabinofuranose (R09009, EC 5.4.99.9). Catalysed by UDP-galactopyranose mutase: CBI38_02180.
D-Fructose => D-Fructose 6-phosphate. ATP + D-Fructose <=> ADP + D-Fructose 6-phosphate (R00760, EC 2.7.1.4). Catalysed by fructokinase: CBI38_28305.

Modules complete in this genome:
UDP-Glc biosynthesis, Glc => UDP-Glc (M00549)
UDP-Gal biosynthesis, Gal => UDP-Gal (M00554)
UDP-GlcNAc biosynthesis, prokaryotes, Fru-6P => UDP-GlcNAc (M00909)
UDP-MurNAc biosynthesis, Fru-6P => UDP-MurNAc (M00995)
UDP-Galf biosynthesis, UDP-Glc => UDP-Galf (M01004)
GDP-Man biosynthesis, Fru-6P => GDP-Man (M01000)
